Organism: Microbispora bryophytorum. Proteins placed by automatic annotation (unreviewed entries).

Member: galactokinase (EC 2.7.1.6). Genes: galK (GCM10011574_26880, A0A8H9GXU3)
  alpha-D-galactose + ATP = alpha-D-galactose 1-phosphate + ADP + H(+) [RHEA:13553]
Member: UDP-glucose--hexose-1-phosphate uridylyltransferase (EC 2.7.7.12). Genes: galT (GCM10011574_40060, A0A8H9H1D9)
  alpha-D-galactose 1-phosphate + UDP-alpha-D-glucose = alpha-D-glucose 1-phosphate + UDP-alpha-D-galactose [RHEA:13989]
Member: UDP-glucose 4-epimerase (EC 5.1.3.2). Genes: galE (GCM10011574_14830, A0A8H9LC33)
  UDP-alpha-D-glucose = UDP-alpha-D-galactose [RHEA:22168]

Pathway: galactose metabolism (carbohydrate metabolism) in Microbispora bryophytorum.
